MapMan bin: Cell cycle organisation > cytokinesis > phragmoplast disassembly > NACK-PQR signalling pathway > MAPK-kinase (NQK/ANQ)
Species: Allium sativum
Database: MapMan bin assignment (PLAZA 5.0)
Identifier: 13.4.4.1.3
Parent bin: Cell cycle organisation > cytokinesis > phragmoplast disassembly > NACK-PQR signalling pathway

Genes assigned to this bin (3):
- Asa3G04742
- Asa7G06319
- Asa8G01262
